MapMan bin: RNA processing > pre-RNA splicing > U2-type-intron-specific major spliceosome > U6-associated LSm accessory ribonucleoprotein complex > component LSm4
Species: Lotus japonicus
Database: MapMan bin assignment (MapMan store resource 543)
Identifier: 16.1.1.7.4
Parent bin: RNA processing > pre-RNA splicing > U2-type-intron-specific major spliceosome > U6-associated LSm accessory ribonucleoprotein complex

Genes assigned to this bin (2):
- lotjagi5g1v0251400
- lotjagi1g1v0765900
